MapMan bin: Protein homeostasis > ubiquitin-proteasome system > ubiquitin-fold protein conjugation > Cullin-based ubiquitylation complexes > SKP1-CUL1-FBX (SCF) E3 ubiquitin ligase complexes > adaptor protein exchange factor (CAND1)
Species: Oryza sativa ssp. indica
Database: MapMan bin assignment (PLAZA 5.0)
Identifier: 19.2.2.8.1.5
Parent bin: Protein homeostasis > ubiquitin-proteasome system > ubiquitin-fold protein conjugation > Cullin-based ubiquitylation complexes > SKP1-CUL1-FBX (SCF) E3 ubiquitin ligase complexes

Genes assigned to this bin (2):
- OsR498G0203053100.01
- OsR498G0203043400.01
